Target: Bacc1
Organism: Mus musculus (translated from human by orthology)
Identifier: D3Z687

Regulation collected from pathway and interaction resources:
- Signalling regulators without a cited paper, each acts on Bacc1: Cdk2 [HPRD, PhosphoSite, iPTMnet, phosphoELM]
- Binding partners, no direction known: Dpy30 [DIP, HINT, IntAct; PMID 23995757, 25456412]